Organism: Anopheles sinensis. Proteins placed by automatic annotation (unreviewed entries).

Sub-pathway: 5-aminolevulinate from glycine
Step 1 of 1: 5-aminolevulinate synthase (EC 2.3.1.37). Genes: ASIC016622 (A0A084WE55)
  succinyl-CoA + glycine + H(+) = 5-aminolevulinate + CO2 + CoA [RHEA:12921]

Sub-pathway: coproporphyrinogen-III from 5-aminolevulinate
Step 1 of 4: porphobilinogen synthase (EC 4.2.1.24). Genes: ASIC008484 (A0A084VSI6)
  2 5-aminolevulinate = porphobilinogen + 2 H2O + H(+) [RHEA:24064]
Step 3 of 4: uroporphyrinogen-III synthase (EC 4.2.1.75). Genes: ASIC006946 (A0A084VNB0)
  hydroxymethylbilane = uroporphyrinogen III + H2O [RHEA:18965]
Step 4 of 4: uroporphyrinogen decarboxylase (EC 4.1.1.37). Genes: ASIC018123 (A0A084WIM9)
  uroporphyrinogen III + 4 H(+) = coproporphyrinogen III + 4 CO2 [RHEA:19865]

Sub-pathway: protoporphyrin-IX from protoporphyrinogen-IX
Step 1 of 1: protoporphyrinogen oxidase (EC 1.3.3.4). Genes: ASIC020934 (A0A084WR34)
  protoporphyrinogen IX + 3 O2 = protoporphyrin IX + 3 H2O2 [RHEA:25576]

Not placed at a step:
Other members. Genes: ASIC011275 (A0A084VZS8), ASIC019459 (A0A084WLV2)

Pathway: protoporphyrin-IX biosynthesis (porphyrin-containing compound metabolism) in Anopheles sinensis.
